Organism: Oryza sativa Japonica Group
Source: MapMan bin assignment (MapMan store resource 541)

Genes assigned to this bin (15):
- LOC4324187 (inorganic phosphate transporter 1-11-like)
- LOC4331542 (probable inorganic phosphate transporter 1-7)
- LOC4331634 (probable inorganic phosphate transporter 1-12)
- LOC4331635 (inorganic phosphate transporter 1-1-like)
- LOC4331637 (inorganic phosphate transporter 1-2-like)
- LOC4335113 (probable inorganic phosphate transporter 1-5)
- LOC4335115 (probable inorganic phosphate transporter 1-4)
- LOC4335116 (putative inorganic phosphate transporter 1-13)
- LOC4340904 (probable inorganic phosphate transporter 1-9)
- LOC4346342 (inorganic phosphate transporter 1-6-like)
- LOC4348740 (probable inorganic phosphate transporter 1-3)
- LOC4348741 (probable inorganic phosphate transporter 1-8)
- LOC9267349 (probable inorganic phosphate transporter 1-10)
- LOC_Os02g39750
- LOC_Os06g21930

MapMan bin: Solute transport > carrier-mediated transport > MFS superfamily > phosphate transporter (PHT1)
Identifier: 24.2.2.6
Parent bin: Solute transport > carrier-mediated transport > MFS superfamily
